Citrate cycle (TCA cycle) - Candidatus Nanopelagicus limnae
KEGG pathway abam00020
Organism: Candidatus Nanopelagicus limnae (Prokaryotes > Bacteria > Actinomycetota > Nanopelagicus)
Projected from a reference pathway through KEGG orthologs, so not all of it need apply to this organism.
Class: Metabolism > Carbohydrate metabolism

The citrate cycle (TCA cycle, Krebs cycle) is an important aerobic pathway for the final steps of the oxidation of carbohydrates and fatty acids. The cycle starts with acetyl-CoA, the activated form of acetate, derived from glycolysis and pyruvate oxidation for carbohydrates and from beta oxidation of fatty acids. The two-carbon acetyl group in acetyl-CoA is transferred to the four-carbon compound of oxaloacetate to form the six-carbon compound of citrate. In a series of reactions two carbons in citrate are oxidized to CO2 and the reaction pathway supplies NADH for use in the oxidative phosphorylation and other metabolic processes. The pathway also supplies important precursor metabolites including 2-oxoglutarate. At the end of the cycle the remaining four-carbon part is transformed back to oxaloacetate. According to the genome sequence data, many organisms seem to lack genes for the full cycle, but contain genes for specific segments.

Citrate cycle, first carbon oxidation, oxaloacetate => 2-oxoglutarate (module M00010, complete in this genome)
1. Oxaloacetate + Acetyl-CoA <=> Citrate. Citrate + CoA <=> Acetyl-CoA + H2O + Oxaloacetate (R00351, EC 2.3.3.1, 2.3.3.5). Catalysed by citrate synthase: B1s21122_05665; 2-methylcitrate synthase: B1s21122_04875.
2. Citrate <=> Isocitrate. Citrate <=> cis-Aconitate + H2O (R01325, EC 4.2.1.3). Catalysed by aconitate hydratase A / 2-methylisocitrate dehydratase: acnA (B1s21122_02505). Then: Isocitrate <=> cis-Aconitate + H2O (R01900, EC 4.2.1.3). Catalysed by aconitate hydratase A / 2-methylisocitrate dehydratase: acnA. Alternatively: Citrate <=> Isocitrate (R01324, EC 4.2.1.3). Catalysed by aconitate hydratase A / 2-methylisocitrate dehydratase: acnA.
3. Isocitrate => 2-Oxoglutarate. Isocitrate + NADP+ <=> Oxalosuccinate + NADPH + H+ (R01899, EC 1.1.1.42). Catalysed by isocitrate dehydrogenase: B1s21122_01110. Then: Oxalosuccinate <=> 2-Oxoglutarate + CO2 (R00268, EC 1.1.1.42). Catalysed by isocitrate dehydrogenase: B1s21122_01110. Alternatively: Isocitrate + NADP+ <=> 2-Oxoglutarate + CO2 + NADPH + H+ (R00267, EC 1.1.1.42). Catalysed by isocitrate dehydrogenase: B1s21122_01110.

Pyruvate oxidation, pyruvate => acetyl-CoA (module M00307, complete in this genome)
1. Pyruvate + Thiamin diphosphate => 2-(alpha-Hydroxyethyl)thiamine diphosphate. Pyruvate + Thiamin diphosphate <=> 2-(alpha-Hydroxyethyl)thiamine diphosphate + CO2 (R00014, EC 1.2.4.1). Catalysed by pyruvate dehydrogenase E1 component: aceE (B1s21122_01530).
2. 2-(alpha-Hydroxyethyl)thiamine diphosphate + Enzyme N6-(lipoyl)lysine <=> [Dihydrolipoyllysine-residue acetyltransferase] S-acetyldihydrolipoyllysine + Thiamin diphosphate (R03270, EC 1.2.4.1). Catalysed by pyruvate dehydrogenase E1 component: aceE.
3. [Dihydrolipoyllysine-residue acetyltransferase] S-acetyldihydrolipoyllysine <=> Acetyl-CoA + Enzyme N6-(dihydrolipoyl)lysine. Acetyl-CoA + Enzyme N6-(dihydrolipoyl)lysine <=> CoA + [Dihydrolipoyllysine-residue acetyltransferase] S-acetyldihydrolipoyllysine (R02569, EC 2.3.1.12). Catalysed by pyruvate dehydrogenase E2 component (dihydrolipoyllysine-residue acetyltransferase): sucB (B1s21122_02695).
  Alternative to steps 1-3: Pyruvate => Acetyl-CoA. Pyruvate + CoA + NAD+ <=> Acetyl-CoA + CO2 + NADH + H+ (R00209, EC 1.2.1.104). Catalysed by pyruvate dehydrogenase E1 component: aceE; dihydrolipoyl dehydrogenase: lpdA (B1s21122_02700); pyruvate dehydrogenase E2 component (dihydrolipoyllysine-residue acetyltransferase): sucB.
4. Enzyme N6-(dihydrolipoyl)lysine <=> Enzyme N6-(lipoyl)lysine. Enzyme N6-(dihydrolipoyl)lysine + NAD+ <=> Enzyme N6-(lipoyl)lysine + NADH + H+ (R07618, EC 1.8.1.4). Catalysed by dihydrolipoyl dehydrogenase: lpdA.

Citrate cycle (TCA cycle, Krebs cycle) (module M00009, partly present)
1. Acetyl-CoA + Oxaloacetate <=> Citrate. Reaction R00351 (B1s21122_05665, B1s21122_04875), as in step 1 of module M00010.
2. Citrate <=> Isocitrate. Reaction R01325 (acnA), as in step 2 of module M00010. Then: Reaction R01900 (acnA), as in step 2 of module M00010. Alternatively: Reaction R01324 (acnA), as in step 2 of module M00010.
3. Isocitrate => 2-Oxoglutarate. Reaction R01899 (B1s21122_01110), as in step 3 of module M00010. Then: Reaction R00268 (B1s21122_01110), as in step 3 of module M00010. Alternatively: Reaction R00267 (B1s21122_01110), as in step 3 of module M00010.
4. 2-Oxoglutarate + Enzyme N6-(lipoyl)lysine => [Dihydrolipoyllysine-residue succinyltransferase] S-succinyldihydrolipoyllysine. 2-Oxoglutarate + Thiamin diphosphate <=> 3-Carboxy-1-hydroxypropyl-ThPP + CO2 (R00621, EC 1.2.4.2). Catalysed by multifunctional 2-oxoglutarate metabolism enzyme: kgd (B1s21122_05265). Then: 3-Carboxy-1-hydroxypropyl-ThPP + Enzyme N6-(lipoyl)lysine <=> [Dihydrolipoyllysine-residue succinyltransferase] S-succinyldihydrolipoyllysine + Thiamin diphosphate (R03316, EC 1.2.4.2). Catalysed by multifunctional 2-oxoglutarate metabolism enzyme: kgd. Alternatively: 2-Oxoglutarate + Enzyme N6-(lipoyl)lysine <=> [Dihydrolipoyllysine-residue succinyltransferase] S-succinyldihydrolipoyllysine + CO2 (R01700, EC 1.2.4.2). Catalysed by multifunctional 2-oxoglutarate metabolism enzyme: kgd.
5. [Dihydrolipoyllysine-residue succinyltransferase] S-succinyldihydrolipoyllysine <=> Succinyl-CoA + Enzyme N6-(dihydrolipoyl)lysine. Succinyl-CoA + Enzyme N6-(dihydrolipoyl)lysine <=> CoA + [Dihydrolipoyllysine-residue succinyltransferase] S-succinyldihydrolipoyllysine (R02570, EC 2.3.1.61). Catalysed by multifunctional 2-oxoglutarate metabolism enzyme: kgd.
6. Enzyme N6-(dihydrolipoyl)lysine <=> Enzyme N6-(lipoyl)lysine. Reaction R07618 (lpdA), as in step 4 of module M00307.
7. Succinyl-CoA <=> Succinate. ATP + Succinate + CoA <=> ADP + Orthophosphate + Succinyl-CoA (R00405, EC 6.2.1.5). Catalysed by succinyl-CoA synthetase alpha subunit: B1s21122_01085; succinyl-CoA synthetase beta subunit: B1s21122_01080.
8. Succinate <=> Fumarate. Quinone + Succinate <=> Hydroquinone + Fumarate (R02164, EC 1.3.5.1). Catalysed by succinate dehydrogenase flavoprotein subunit: B1s21122_00105; succinate dehydrogenase iron-sulfur subunit: B1s21122_00110.
9. Fumarate <=> (S)-Malate. (S)-Malate <=> Fumarate + H2O (R01082, EC 4.2.1.2). Catalysed by fumarate hydratase, class I: B1s21122_05395.
10. (S)-Malate <=> Oxaloacetate. (S)-Malate + NAD+ <=> Oxaloacetate + NADH + H+ (R00342, EC 1.1.1.37). Catalysed by malate dehydrogenase: B1s21122_01105.

Modules complete in this genome
  Citrate cycle, first carbon oxidation, oxaloacetate => 2-oxoglutarate (M00010)
  Pyruvate oxidation, pyruvate => acetyl-CoA (M00307)
